# A0A8I5ZPT4
Organism: Rattus norvegicus (translated from human by orthology)
Identifier: A0A8I5ZPT4

Regulation collected from pathway and interaction resources:
Binding partners, no direction known: A0A0G2K8J9 [HuRI, IntAct; PMID 25416956, 32296183]; A0A8I5ZQB2 [HuRI, IntAct; PMID 32296183]; A0A8I5ZTU1 [HuRI, IntAct; PMID 25416956, 32296183]; A6IEE5 [HuRI, IntAct; PMID 32296183]; Krt31 [HuRI, IntAct; PMID 25416956, 32296183]; Krt33a [HuRI, IntAct; PMID 25416956, 32296183]; Tmem106a [HINT, HuRI, IntAct; PMID 33961781, 32296183]; Tmem106b [HINT, HuRI, IntAct; PMID 35271311, 32296183]